# RNA processing > pre-mRNA splicing > U2-type-intron-specific major spliceosome > U2 small nuclear ribonucleoprotein particle (snRNP) > protein factor (U2A)

Organism: Coffea canephora
Source: MapMan bin assignment (PLAZA 5.0)

Genes assigned to this bin (1):
- Cc04_g05550

Identifier: 16.2.1.2.1
Parent bin: RNA processing > pre-mRNA splicing > U2-type-intron-specific major spliceosome > U2 small nuclear ribonucleoprotein particle (snRNP)
